Pathway: Phenylalanine, tyrosine and tryptophan biosynthesis - Streptomyces cyaneochromogenes
KEGG pathway scya00400
Organism: Streptomyces cyaneochromogenes (Prokaryotes > Bacteria > Actinomycetota > Streptomyces)
Genes are placed on KEGG's reference pathway by orthology. The organism may not use every step.
Class: Metabolism > Amino acid metabolism

Shikimate pathway, phosphoenolpyruvate + erythrose-4P => chorismate (module M00022, partly present):
1) Phosphoenolpyruvate + D-Erythrose 4-phosphate => 2-Dehydro-3-deoxy-D-arabino-heptonate 7-phosphate. Phosphoenolpyruvate + D-Erythrose 4-phosphate + H2O <=> 2-Dehydro-3-deoxy-D-arabino-heptonate 7-phosphate + Orthophosphate (R01826, EC 2.5.1.54). Catalysed by 3-deoxy-7-phosphoheptulonate synthase: EJ357_12410.
2) 2-Dehydro-3-deoxy-D-arabino-heptonate 7-phosphate => 3-Dehydroquinate. 2-Dehydro-3-deoxy-D-arabino-heptonate 7-phosphate <=> 3-Dehydroquinate + Orthophosphate (R03083, EC 4.2.3.4). Catalysed by 3-dehydroquinate synthase: EJ357_08250.
3) 3-Dehydroquinate <=> 3-Dehydroshikimate. 3-Dehydroquinate <=> 3-Dehydroshikimate + H2O (R03084, EC 4.2.1.10). Catalysed by 3-dehydroquinate dehydratase II: aroQ (EJ357_11350).
4) 3-Dehydroshikimate <=> Shikimate. Reaction R02413. No gene is listed for this step.
5) Shikimate => Shikimate 3-phosphate. ATP + Shikimate <=> ADP + Shikimate 3-phosphate (R02412, EC 2.7.1.71). Catalysed by shikimate kinase: EJ357_08255.
6) Shikimate 3-phosphate <=> 5-O-(1-Carboxyvinyl)-3-phosphoshikimate. Phosphoenolpyruvate + Shikimate 3-phosphate <=> Orthophosphate + 5-O-(1-Carboxyvinyl)-3-phosphoshikimate (R03460, EC 2.5.1.19). Catalysed by 3-phosphoshikimate 1-carboxyvinyltransferase: aroA (EJ357_16640), aroA (EJ357_30765).
7) 5-O-(1-Carboxyvinyl)-3-phosphoshikimate => Chorismate. 5-O-(1-Carboxyvinyl)-3-phosphoshikimate <=> Chorismate + Orthophosphate (R01714, EC 4.2.3.5). Catalysed by chorismate synthase: aroC (EJ357_08260).

Tryptophan biosynthesis, chorismate => tryptophan (module M00023, partly present):
1) Chorismate => Anthranilate. Chorismate + Ammonia <=> Anthranilate + Pyruvate + H2O (R00985, EC 4.1.3.27). Catalysed by anthranilate synthase component I: EJ357_12015. Alternatively: Chorismate + L-Glutamine <=> Anthranilate + Pyruvate + L-Glutamate (R00986, EC 4.1.3.27). Catalysed by anthranilate synthase component I: EJ357_12015.
2) Anthranilate <=> N-(5-Phospho-D-ribosyl)anthranilate. N-(5-Phospho-D-ribosyl)anthranilate + Diphosphate <=> Anthranilate + 5-Phospho-alpha-D-ribose 1-diphosphate (R01073, EC 2.4.2.18). Catalysed by anthranilate phosphoribosyltransferase: trpD (EJ357_12600).
3) N-(5-Phospho-D-ribosyl)anthranilate <=> 1-(2-Carboxyphenylamino)-1-deoxy-D-ribulose 5-phosphate (R03509, EC 5.3.1.24). Catalysed by phosphoribosyl isomerase A: priA (EJ357_12050).
4) 1-(2-Carboxyphenylamino)-1-deoxy-D-ribulose 5-phosphate <=> Indoleglycerol phosphate. 1-(2-Carboxyphenylamino)-1-deoxy-D-ribulose 5-phosphate <=> Indoleglycerol phosphate + CO2 + H2O (R03508, EC 4.1.1.48). Catalysed by indole-3-glycerol phosphate synthase: trpC (EJ357_11995), trpC (EJ357_45990).
5) Indoleglycerol phosphate <=> L-Tryptophan. L-Serine + Indoleglycerol phosphate <=> L-Tryptophan + D-Glyceraldehyde 3-phosphate + H2O (R02722, EC 4.2.1.20). Catalysed by tryptophan synthase alpha chain: EJ357_11980; tryptophan synthase beta chain: trpB (EJ357_11985).

Phenylalanine biosynthesis, chorismate => phenylpyruvate => phenylalanine (module M00024, partly present):
1) Chorismate <=> Prephenate (R01715, EC 5.4.99.5). Catalysed by chorismate mutase: EJ357_11815; chorismate mutase: EJ357_28220; chorismate mutase: aroH (EJ357_10050).
2) Prephenate => Phenylpyruvate. Prephenate <=> Phenylpyruvate + H2O + CO2 (R01373, EC 4.2.1.51). Catalysed by prephenate dehydratase: pheA (EJ357_22905).
3) Phenylpyruvate <=> L-Phenylalanine. L-Phenylalanine + 2-Oxoglutarate <=> Phenylpyruvate + L-Glutamate (R00694, EC 2.6.1.1, 2.6.1.9). Catalysed by aspartate aminotransferase: EJ357_27525; histidinol-phosphate aminotransferase: EJ357_10650, EJ357_12065, hisC (EJ357_23005).

Tyrosine biosynthesis, chorismate => HPP => tyrosine (module M00025, partly present):
1) Chorismate <=> Prephenate. Reaction R01715 (EJ357_11815, EJ357_28220, aroH), as in step 1 of module M00024.
2) Prephenate <=> 3-(4-Hydroxyphenyl)pyruvate. Prephenate + NAD+ <=> 3-(4-Hydroxyphenyl)pyruvate + CO2 + NADH + H+ (R01728, EC 1.3.1.12). Catalysed by prephenate dehydrogenase: EJ357_01670, EJ357_10045.
3) 3-(4-Hydroxyphenyl)pyruvate <=> L-Tyrosine. L-Tyrosine + 2-Oxoglutarate <=> 3-(4-Hydroxyphenyl)pyruvate + L-Glutamate (R00734, EC 2.6.1.1, 2.6.1.9). Catalysed by aspartate aminotransferase: EJ357_27525; histidinol-phosphate aminotransferase: EJ357_10650, EJ357_12065, hisC.

Further reactions:
* L-Arogenate => L-Phenylalanine. L-Arogenate <=> L-Phenylalanine + H2O + CO2 (R00691, EC 4.2.1.51). Catalysed by prephenate dehydratase: pheA.
* 3-Dehydroshikimate => 3,4-Dihydroxybenzoate. 3-Dehydroshikimate <=> 3,4-Dihydroxybenzoate + H2O (R01627, EC 4.2.1.118). Catalysed by 3-dehydroshikimate dehydratase: EJ357_39755.
* Shikimate <=> 3-Dehydroshikimate. Shikimate + NAD+ <=> 3-Dehydroshikimate + NADH + H+ (R06847, EC 1.1.1.24). Catalysed by quinate/shikimate dehydrogenase (NAD+): EJ357_39750.
* Indoleglycerol phosphate <=> Indole. Indoleglycerol phosphate <=> Indole + D-Glyceraldehyde 3-phosphate (R02340, EC 4.2.1.20). Catalysed by tryptophan synthase alpha chain: EJ357_11980; tryptophan synthase beta chain: trpB.
* Indole => L-Tryptophan. L-Serine + Indole <=> L-Tryptophan + H2O (R00674, EC 4.2.1.20). Catalysed by tryptophan synthase alpha chain: EJ357_11980; tryptophan synthase beta chain: trpB.
* Quinate <=> 3-Dehydroquinate. Quinate + NAD+ <=> 3-Dehydroquinate + NADH + H+ (R01872, EC 1.1.1.24). Catalysed by quinate/shikimate dehydrogenase (NAD+): EJ357_39750.
